# Toluene degradation - Pseudomonas wadenswilerensis B21-022
KEGG pathway pwd00623
Organism: Pseudomonas wadenswilerensis B21-022
Genes are placed on KEGG's reference pathway by orthology. The organism may not use every step.
Only part of this genome's gene assignments is listed here.
Class: Metabolism > Xenobiotics biodegradation and metabolism

## Reactions
4-Methylcatechol => 3-Methyl-cis,cis-hexadienedioate. 4-Methylcatechol + Oxygen <=> 3-Methyl-cis,cis-hexadienedioate (R05299, EC 1.13.11.1). Catalysed by catechol 1,2-dioxygenase: catA (LOY45_26615).
